# Glycosphingolipid biosynthesis - lacto and neolacto series - Vigna umbellata (ricebean)
KEGG pathway vum00601
Organism: Vigna umbellata (ricebean) (Eukaryotes > Plants > Eudicots > Pea family)
Genes are placed on KEGG's reference pathway by orthology. The organism may not use every step.
Only part of this genome's gene assignments is listed here.
Class: Metabolism > Glycan biosynthesis and metabolism

## Reactions
  Paragloboside => IV4Gala-nLc4-Cer. UDP-D-galactose + Paragloboside <=> UDP + IV4Gala-nLc4-Cer (R11375, EC 2.4.1.228). Catalysed by lactosylceramide 4-alpha-galactosyltransferase: 124820415, 124830200.
